Organism: Pseudomonas berkeleyensis. Proteins placed by automatic annotation (unreviewed entries).

Sub-pathway: L-glutamate from L-proline
Step 2 of 2: L-glutamate gamma-semialdehyde dehydrogenase (EC 1.2.1.88); proline dehydrogenase (EC 1.5.5.2). Genes: putA (HS968_06495, A0A7G5DSI0)
  L-glutamate 5-semialdehyde + NAD(+) + H2O = L-glutamate + NADH + 2 H(+) [RHEA:30235]
  L-proline + a quinone = (S)-1-pyrroline-5-carboxylate + a quinol + H(+) [RHEA:23784]

Pathway: L-proline degradation into L-glutamate (amino-acid degradation) in Pseudomonas berkeleyensis.
